L-proline biosynthesis in Chryseobacterium oncorhynchi

Class: Amino-acid biosynthesis. Proteins placed by automatic annotation (unreviewed entries).

Sub-pathway: L-proline from L-glutamate 5-semialdehyde
Step 1 of 1: pyrroline-5-carboxylate reductase (EC 1.5.1.2). Genes: proC (C1638_013720, A0A316WS23)
  L-proline + NAD(+) = (S)-1-pyrroline-5-carboxylate + NADH + 2 H(+) [RHEA:14105]
  L-proline + NADP(+) = (S)-1-pyrroline-5-carboxylate + NADPH + 2 H(+) [RHEA:14109]

Not placed at a step:
Other members. Genes: rocD (C1638_015490, A0A316WQ94)
